A KEGG organism pathway
Organism: Maridesulfovibrio hydrothermalis (Prokaryotes > Bacteria > Thermodesulfobacteriota > Maridesulfovibrio)
Derived from the reference map by orthology, which does not show that the pathway is active here.
Only part of this genome's gene assignments is listed here.

Interactions and regulation (reference wiring, genes placed by orthology)
  Key: -> activation, -| inhibition, => induced expression, =| repressed expression, --- binding, -+- dissociation, ..> indirect effect, -/- lost interaction, ... state change.
  Orthophosphate is linked to the complex of pstBB + DESAM_21050 [pstA] + DESAM_21049 [pstC] + DESAM_21048 [pstS] (relation type not given)
  Tungstate is linked to DESAM_23098 [tupC] (relation type not given)
  L-Glutamine is linked to the complex of aapP + glnP + glnH (relation type not given)
  Fe3+ is linked to the complex of DESAM_22166 [afuC] + DESAM_22167 [afuB] (relation type not given)
  Molybdate is linked to wtpC (relation type not given)
  Lipoprotein is linked to yknY (relation type not given)
  Lipopolysaccharide is linked to lptB (relation type not given)
  Heme is linked to DESAM_10104 [ccmA] (relation type not given)
  Betaine/Choline/L-Proline is linked to the complex of opuAA + opuAB (relation type not given)
  L-Valine/L-Leucine/L-Isoleucine is linked to the complex of livF + livG/DESAM_22145 [livG] + livM/DESAM_22142 [livM]/DESAM_23152 [livM] + livH/DESAM_22143 [livH]/DESAM_23151 [livH] + DESAM_10109 [livK] group (DESAM_10109 [livK], DESAM_20537 [livK], DESAM_21275 [livK], DESAM_21344 [livK], DESAM_22141 [livK], DESAM_23065 [livK], DESAM_23069 [livK], DESAM_23150 [livK]) (relation type not given)
  Phospholipid is linked to the complex of DESAM_20718 [mlaF]/DESAM_22941 [mlaF] + DESAM_22943 [mlaE] (relation type not given)
  Adenosine/Inosine/Uridine is linked to the complex of DESAM_23219 [bmpA] + nupO (relation type not given)
  Zinc cation is linked to zurA/DESAM_20779 [znuC] (relation type not given)
  AI-2/D-Ribose/D-Xylose is linked to DESAM_22650 [rbsB]/DESAM_23200 [rbsB] (relation type not given)
  Cobalt ion is linked to DESAM_20129 [cbiM] (relation type not given)
  Nickel is linked to the complex of DESAM_20129 [cbiM] + DESAM_22738 [cbiK] (relation type not given)

Genes
  livG (DESAM_10112): leucine/isoleucine/valine transporter subunit; ATP-binding component of ABC superfamily [K01995]
  livG (DESAM_20538): leucine/isoleucine/valine transporter subunit; ATP-binding component of ABC superfamily [K01995]
  DESAM_22145: ABC transporter related [K01995]
  livG (DESAM_23153): leucine/isoleucine/valine transporter subunit; ATP-binding component of ABC superfamily [K01995]
  livF (DESAM_10113): leucine/isoleucine/valine transporter subunit; ATP-binding component of ABC superfamily [K01996]
  livF (DESAM_20534): leucine/isoleucine/valine transporter subunit; ATP-binding component of ABC superfamily [K01996]
  livF (DESAM_22140): leucine/isoleucine/valine transporter subunit; ATP-binding component of ABC superfamily [K01996]
  livF (DESAM_23154): leucine/isoleucine/valine transporter subunit; ATP-binding component of ABC superfamily [K01996]
  livH (DESAM_10110): leucine/isoleucine/valine transporter subunit; membrane component of ABC superfamily [K01997]
  livH (DESAM_20536): leucine/isoleucine/valine transporter subunit; membrane component of ABC superfamily [K01997]
  DESAM_22143: Inner-membrane translocator [K01997]
  DESAM_23151: Inner-membrane translocator [K01997]
  livM (DESAM_10111): leucine/isoleucine/valine transporter subunit; membrane component of ABC superfamily [K01998]
  livM (DESAM_20535): leucine/isoleucine/valine transporter subunit; membrane component of ABC superfamily [K01998]
  DESAM_22142: Inner-membrane translocator [K01998]
  DESAM_23152: Inner-membrane translocator [K01998]
  DESAM_10109: Extracellular ligand-binding receptor [K01999]
  DESAM_20537: Extracellular ligand-binding receptor [K01999]
  DESAM_21275: Extracellular ligand-binding receptor [K01999]
  DESAM_21344: Extracellular ligand-binding receptor [K01999]
  DESAM_22141: Extracellular ligand-binding receptor [K01999]
  DESAM_23065: Extracellular ligand-binding receptor [K01999]
  DESAM_23069: Extracellular ligand-binding receptor [K01999]
  DESAM_23150: Extracellular ligand-binding receptor [K01999]
  opuAA (DESAM_20224): glycine betaine ABC transporter (ATP-binding protein) [K02000; EC 7.6.2.9]
  opuAB (DESAM_20225): glycine betaine/proline transport system permease protein [K02001]
  DESAM_20129: putative metal transport protein HI_1621 [K02007]
  DESAM_22166: ABC transporter related [K02010; EC 7.2.2.7]
  DESAM_22167: Binding-protein-dependent transport systems inner membrane component [K02011]
  wtpC (DESAM_20425): Molybdate/tungstate import ATP-binding protein WtpC [K02017; EC 7.3.2.5]
  pstBB (DESAM_20406): phosphate ABC transporter (ATP-binding protein) [K02036; EC 7.3.2.1]
  DESAM_21049: Phosphate ABC transporter, inner membrane subunit PstC [K02037]
  DESAM_21050: Phosphate ABC transporter, inner membrane subunit PstA [K02038]
  DESAM_21048: Phosphate binding protein [K02040]
  DESAM_20718: ABC transporter related [K02065]
  DESAM_22941: ABC transporter related [K02065]
  DESAM_22943: conserved membrane protein of unknown function [K02066]
  DESAM_10104: ABC transporter related [K02193; EC 7.6.2.5]
  DESAM_23098: ABC transporter related [K06857; EC 7.3.2.6]
  lptB (DESAM_21973): putative lipopolysaccharide transport protein B: ATP-binding component of ABC superfamily [K06861; EC 7.5.2.5]
  DESAM_23219: Basic membrane lipoprotein [K07335]
  yknY (DESAM_10056): lipoprotein-releasing system ATP-binding protein [K09810; EC 7.6.2.-]
  DESAM_20793: conserved membrane protein of unknown function [K09811]
  ftsE (DESAM_20794): cell division transport system ATP-binding protein [K09812]
  DESAM_20779: ABC transporter related [K09817; EC 7.2.2.20]
  zurA (DESAM_23073): Zinc uptake system ATP-binding protein ZurA [K09817; EC 7.2.2.20]
  glnH (DESAM_21947): glutamine transport system substrate-binding protein [K10036]
  glnP (DESAM_21948): glutamine transport system permease protein [K10037]
  aapP (DESAM_21949): amino-acid transporter subunit; ATP-binding component of ABC superfamily [K10038; EC 7.4.2.1]
  DESAM_22738: conserved exported protein of unknown function [K10094]
  DESAM_22650: exported protein of unknown function [K10439]
  DESAM_23200: putative D-ribose-binding periplasmic protein [K10439]
  msbA (DESAM_22367): Lipid A export ATP-binding/permease protein MsbA [K11085; EC 7.5.2.6]
  nupO (DESAM_22588): general nucleoside transport system ATP-binding protein [K23537]

The pathway described above: ABC transporters - Maridesulfovibrio hydrothermalis
KEGG pathway dhy02010
Class: Environmental Information Processing > Membrane transport
